# Glycosaminoglycan degradation - Spinacia oleracea (spinach)
KEGG pathway soe00531
Organism: Spinacia oleracea (spinach) (Eukaryotes > Plants > Eudicots > Goosefoot family)
Derived from the reference map by orthology, which does not show that the pathway is active here.
Only part of this genome's gene assignments is listed here.
Class: Metabolism > Glycan biosynthesis and metabolism

Keratan sulfate degradation (module M00079, partly present):
1) Keratan sulfate => (Gal)2 (GlcNAc)2 (S)3. Reaction R07805.
2) (Gal)2 (GlcNAc)2 (S)3 => (Gal)2 (GlcNAc)2 (S)2. Reaction R07806.
3) (Gal)2 (GlcNAc)2 (S)2 => (Gal)1 (GlcNAc)2 (S)2. G01977 + H2O <=> G13073 + D-Galactose (R07807, EC 3.2.1.23). Catalysed by beta-galactosidase: 110785844.
4) (Gal)1 (GlcNAc)2 (S)2 => (Gal)1 (GlcNAc)2 (S)1. Reaction R07808.
5) (Gal)1 (GlcNAc)2 (S)1 => (Gal)1 (GlcNAc)1 (S)1. G13074 + H2O <=> G01391 + N-Acetyl-D-glucosamine (R07809, EC 3.2.1.52). Catalysed by hexosaminidase: 110783385, 110798825, 110802174.
- Alternative to steps 4-5: (Gal)1 (GlcNAc)2 (S)2 => (Gal)1 (GlcNAc)1 (S)1. G13073 + H2O <=> G01391 + N-Acetyl-D-glucosamine 6-sulfate (R07810, EC 3.2.1.52). Catalysed by hexosaminidase: 110783385, 110798825, 110802174.

Further reactions:
- Heparan sulfate <=> (GlcA)2 (GlcN)1 (GlcNAc)1 (LIdoA)1 (S)4. Heparan sulfate + H2O <=> Heparan sulfate + G13034 (R07811, EC 3.2.1.166). Catalysed by heparanase: 110789406, 110799945, 110801137.
- (GlcA)2 (GlcNAc)2 (S)2 => (GlcA)2 (GlcNAc)1 (S)2. G13038 + H2O <=> G13039 + N-Acetyl-D-glucosamine (R07816, EC 3.2.1.50). Catalysed by alpha-N-acetylglucosaminidase: 110776355.
